urate conversion to allantoin II

Organism: Manihot esculenta
Source: CassavaCyc enzyme list, placed on PMN pathways by enzyme name (computationally predicted pathway/genome database)

Identifier: PWY-7394
Pathway class: Urate Degradation
Linked pathways: (S)-(+)-allantoin -> Allantoin Degradation
Evidence in the reference record: computational

Summary (from the reference record of this pathway):
Summary from MetaCyc:

The purine degradation pathway plays an important role in nitrogen metabolism in most organisms. The final product of de novo purine biosynthesis, IMP, is degraded through sequential enzymatic steps into urate, which contains a high level of nitrogen [PMID 11891236] (see purine nucleotides degradation II (aerobic)). In most organisms, including some bacteria, plants, and certain animals, urate is metabolized via a common pathway, producing the stereospecific form (S)-(+)-allantoin as the final product [PMID 16317038]. Some organisms that are not able to degrade urate include humans, apes, birds and reptiles [PMID 16462750].

It has previously been thought that allantoin is formed from urate in a single step, catalyzed by urate oxidase. However, it is now established that the process involves three different enzymes [PMID 16462750]. In the first step of the pathway urate is oxidized to (S)-5-hydroxyisourate. There are four analogous types of urate hydroxylase enzymes, all of which hydroxylate urate to (S)-5-hydroxyisourate. The first type, encoded by the G-10284 gene, was discovered in Glycine max [PMID 16593585]. The other three types are represented by the HpxO from Klebsiella pneumoniae [PMID 19260710], HpyO from Xanthomonas campestris [PMID 23760935], and PuuD from Agrobacterium tumefaciens [PMID 26349049].

(S)-5-hydroxyisourate is relatively unstable, and indeed decomposes in vitro to yield allantoin. However, this spontaneous reaction is unlikely to be physiologically relevant, because spontaneous decomposition yields racemic allantoin, while organisms contain mostly the (S)-(+)-allantoin enantiomer.

An enzyme that catalyzes the hydrolysis of the N1-C6 bond of (S)-5-hydroxyisourate, forming (S)-2-oxo-4-hydroxy-4-carboxy-5-ureidoimidazoline, has been discovered and isolated from Glycine max [PMID 10567345]. An enzyme that catalyzes the decarboxylation of (S)-2-oxo-4-hydroxy-4-carboxy-5-ureidoimidazoline to (S)-(+)-allantoin was first discovered in mouse [PMID 16462750] and eventually purified from Klebsiella pneumoniae [PMID 20826786].

Steps:
1. urate + NADH + H+ + dioxygen => (S)-5-hydroxyisourate + NAD+ + H2O (EC 1.14.13.113; RXN-11186)
   enzyme: FAD-dependent urate hydroxylase, encoded by Manes.10G015700, Manes.10G015950, Manes.11G097202, Manes.11G097252, Manes.12G149600, Manes.14G118900
2. (S)-5-hydroxyisourate + H2O => (S)-2-oxo-4-hydroxy-4-carboxy-5-ureidoimidazoline + H+ (EC 3.5.2.17; 3.5.2.17-RXN)
   enzyme: 5-hydroxyisourate hydrolase, encoded by Manes.08G055700
3. H+ + (S)-2-oxo-4-hydroxy-4-carboxy-5-ureidoimidazoline => (S)-(+)-allantoin + CO2 (EC 4.1.1.97; RXN-6201)
   enzyme: 5-hydroxy-2-oxo-4-ureido-2,5-dihydro-1H imidazole-5-carboxylate decarboxylase, encoded by Manes.08G055700

Genes (7): Manes.10G015700, Manes.10G015950, Manes.11G097202, Manes.11G097252, Manes.12G149600, Manes.14G118900, Manes.08G055700
